Pathway: Influenza A - Molothrus aeneus (bronzed cowbird)
KEGG pathway maen05164
Organism: Molothrus aeneus (bronzed cowbird) (Eukaryotes > Animals > Birds > Passeriformes)
Derived from the reference map by orthology, which does not show that the pathway is active here.
Only part of this genome's gene assignments is listed here.
Class: Human Diseases > Infectious disease: viral

Interactions and regulation (reference wiring, genes placed by orthology)
* TRIM25 activates RIGI by ubiquitination.
* RIGI activates MAVS.
* MAVS indirectly activates CHUK/IKBKB/IKBKG.
* MAVS activates TRAF3.
* CHUK/IKBKB/IKBKG phosphorylates NFKBIA.
* NFKBIA dissociates from NFKB1/RELA.
* NFKB1/RELA induces expression of IL1B, IL12B/136556226 [IL12B] and 136565025 [CCL5].
* TRAF3 activates TBK1.
* TLR3 activates TICAM1.
* TICAM1 indirectly activates CHUK/IKBKB/IKBKG.
* IFIH1 activates MAVS.
* MYD88 activates IRAK4.
* IRAK4 activates CHUK/IKBKB and CHUK.
* CHUK/IKBKB phosphorylates NFKBIA.
* IFNG activates IFNGR1/IFNGR2.
* IFNGR1/IFNGR2 binds JAK1/JAK2.
* JAK1/JAK2 activates STAT1 by phosphorylation.
* IFNAR2 binds JAK1/TYK2.
* JAK1/TYK2 activates STAT1 by phosphorylation.
* SOCS3 inhibits STAT1.
* PIK3R3 group (PIK3R3, PIK3R2, PIK3R1, PIK3CB, PIK3CA, PIK3CD) activates Phosphatidylinositol-3,4,5-trisphosphate.
* Phosphatidylinositol-3,4,5-trisphosphate activates AKT3/AKT1/AKT2.
* FASLG activates FAS.
* FAS activates TRADD.
* TRADD activates 136558785 [CASP8].
* 136558785 [CASP8] activates CASP3.
* RSAD2 inhibits FDPS.
* BAK1 activates CYCS.
* CYCS activates CASP9.
* CASP9 activates CASP3.
* APAF1 activates CASP9.
* PRKCA indirectly activates RAF1.
* RAF1 activates MAP2K1/MAP2K2 by phosphorylation.
* MAP2K1/MAP2K2 activates MAPK1 by phosphorylation.

Genes
* FDPS (136568268): farnesyl diphosphate synthase [K00787; EC 2.5.1.1, 2.5.1.10]
* PIK3CB (136560512): phosphatidylinositol-4,5-bisphosphate 3-kinase catalytic subunit alpha/beta/delta [K00922; EC 2.7.1.153]
* PIK3CA (136560860): phosphatidylinositol-4,5-bisphosphate 3-kinase catalytic subunit alpha/beta/delta [K00922; EC 2.7.1.153]
* PIK3CD (136565364): phosphatidylinositol-4,5-bisphosphate 3-kinase catalytic subunit alpha/beta/delta [K00922; EC 2.7.1.153]
* PRSS2 (136569571): trypsin [K01312; EC 3.4.21.4]
* 136571668: trypsin [K01312; EC 3.4.21.4]
* APAF1 (136556375): apoptotic protease-activating factor [K02084]
* CDK6 (136564841): cyclin-dependent kinase 6 [K02091; EC 2.7.11.22]
* CASP3 (136555557): caspase 3 [K02187; EC 3.4.22.56]
* NFKB1 (136555478): nuclear factor NF-kappa-B p105 subunit [K02580]
* PIK3R3 (136559816): phosphoinositide-3-kinase regulatory subunit alpha/beta/delta [K02649]
* PIK3R2 (136566850): phosphoinositide-3-kinase regulatory subunit alpha/beta/delta [K02649]
* PIK3R1 (136568695): phosphoinositide-3-kinase regulatory subunit alpha/beta/delta [K02649]
* PRKCA (136566632): classical protein kinase C alpha type [K02677; EC 2.7.11.13]
* TNFRSF1A (136569186): tumor necrosis factor receptor superfamily member 1A [K03158]
* TRADD (136561381): tumor necrosis factor receptor type 1-associated DEATH domain protein [K03171]
* TRAF3 (136558187): TNF receptor-associated factor 3 [K03174]
* EIF2S1 (136558031): translation initiation factor 2 subunit 1 [K03237]
* RAF1 (136561708): RAF proto-oncogene serine/threonine-protein kinase [K04366; EC 2.7.11.1]
* MAP2K1 (136561931): mitogen-activated protein kinase kinase 1 [K04368; EC 2.7.12.2]
* MAP2K2 (136566876): mitogen-activated protein kinase kinase 2 [K04369; EC 2.7.12.2]
* MAPK1 (136564195): mitogen-activated protein kinase 1/3 [K04371; EC 2.7.11.24]
* FASLG (136559809): tumor necrosis factor ligand superfamily member 6 [K04389]
* FAS (136559532): tumor necrosis factor receptor superfamily member 6 [K04390]
* 136558785: caspase-8-like isoform X1 [K04398; EC 3.4.22.61]
* CASP9 (136565502): caspase 9 [K04399; EC 3.4.22.62]
* JAK2 (136568749): Janus kinase 2 [K04447; EC 2.7.10.2]
* AKT3 (136554554): RAC serine/threonine-protein kinase [K04456; EC 2.7.11.1]
* AKT1 (136557839): RAC serine/threonine-protein kinase [K04456; EC 2.7.11.1]
* AKT2 (136569570): RAC serine/threonine-protein kinase [K04456; EC 2.7.11.1]
* CHUK (136559336): inhibitor of nuclear factor kappa-B kinase subunit alpha [K04467; EC 2.7.11.10]
* EP300 (136556403): E1A/CREB-binding protein [K04498; EC 2.3.1.48]
* CREBBP (136563275): E1A/CREB-binding protein [K04498; EC 2.3.1.48]
* IL1B (136567730): interleukin 1 beta [K04519]
* IFNG (136556838): interferon gamma [K04687]
* SOCS3 (136566730): suppressor of cytokine signaling 3 [K04696]
* TNFSF10 (136560539): tumor necrosis factor ligand superfamily member 10 [K04721]
* MYD88 (136560518): myeloid differentiation primary response protein MyD88 [K04729]
* IRAK4 (136556560): interleukin-1 receptor-associated kinase 4 [K04733; EC 2.7.11.1]
* NFKBIA (136557825): NF-kappa-B inhibitor alpha [K04734]
* RELA (136570181): transcription factor p65 [K04735]
* IFNAR2 (136553809): interferon receptor 2 [K05131]
* IFNGR1 (136554694): interferon gamma receptor 1 [K05132]
* IFNGR2 (136553804): interferon gamma receptor 2 [K05133]
* TLR3 (136556027): toll-like receptor 3 [K05401]
* TBK1 (136556946): TANK-binding kinase 1 [K05410; EC 2.7.11.10]
* 136556226: interleukin 12B [K05425]
* IL12B (136563153): interleukin 12B [K05425]
* IL18 (136565776): interleukin 18 [K05482]
* 136562128: actin beta/gamma 1 [K05692]
* ACTB (136563301): actin beta/gamma 1 [K05692]
* ACTG1 (136566662): actin beta/gamma 1 [K05692]
* TICAM1 (136567005): toll-like receptor adapter molecule 1 [K05842]
* VDAC1 (136562984): voltage-dependent anion channel protein 1 [K05862]
* SLC25A6 (136553554): solute carrier family 25 (mitochondrial adenine nucleotide translocator), member 4/5/6/31 [K05863]
* SLC25A4 (136555563): solute carrier family 25 (mitochondrial adenine nucleotide translocator), member 4/5/6/31 [K05863]
* SLC25A5 (136562506): solute carrier family 25 (mitochondrial adenine nucleotide translocator), member 4/5/6/31 [K05863]
* IKBKB (136567611): inhibitor of nuclear factor kappa-B kinase subunit beta [K07209; EC 2.7.11.10]
* IKBKG (136570004): inhibitor of nuclear factor kappa-B kinase subunit gamma [K07210]
* RAB11A (136562344): Ras-related protein Rab-11A [K07904]
* 136568236: Ras-related protein Rab-11A [K07904]
* CIITA (136563557): MHC class II transactivator [K08060; EC 2.7.11.1]
* CYCS (136559466): cytochrome c [K08738]
* DNAJC3 (136553515): DnaJ homolog subfamily C member 3 [K09523]
* TMPRSS2 (136571327): transmembrane protease serine 2 [K09633; EC 3.4.21.122]
* CCND3 (136566211): G1/S-specific cyclin-D3 [K10152]
* TRIM25 (136566760): tripartite motif-containing protein 25 [K10652; EC 2.3.2.27]
* JAK1 (136559970): Janus kinase 1 [K11217; EC 2.7.10.2]
* TYK2 (136569958): non-receptor tyrosine-protein kinase TYK2 [K11219; EC 2.7.10.2]
* STAT1 (136558635): signal transducer and activator of transcription 1 [K11220]
* 136565025: C-C motif chemokine 5 [K12499]
* RIGI (136568841): ATP-dependent RNA helicase DDX58 [K12646; EC 5.6.2.6]
* IFIH1 (136558869): interferon-induced helicase C domain-containing protein 1 [K12647; EC 5.6.2.6]
* MAVS (136555777): mitochondrial antiviral-signaling protein [K12648]
* NLRX1 (136565768): NLR family member X1 [K12653]
* ADAR (136568180): double-stranded RNA-specific adenosine deaminase [K12968; EC 3.5.4.37]
* BAK1 (136566257): Bcl-2 homologous antagonist/killer [K14021]
* NXT2 (136562652): NTF2-related export protein 1/2 [K14285]
* XPO1 (136554205): exportin-1 [K14290]
* PABPN1L (136561360): polyadenylate-binding protein 2 [K14396]
* CPSF4 (136563297): cleavage and polyadenylation specificity factor subunit 4 [K14404]
* 136553776: interferon-induced GTP-binding protein Mx [K14754]
* KPNA5 (136554802): importin subunit alpha-6/7 [K15042]
* KPNA6 (136565840): importin subunit alpha-6/7 [K15042]
* KPNA7 (136563387): importin subunit alpha-1/8 [K15043]
* KPNA2 (136566633): importin subunit alpha-1/8 [K15043]
* RSAD2 (136554062): radical S-adenosyl methionine domain-containing protein 2 [K15045]
* PRKCB (136563464): classical protein kinase C beta type [K19662; EC 2.7.11.13]
* KPNA1 (136571620): importin subunit alpha-5 [K23940]
